Reactions with no subsystem in unclassified Lachnospiraceae (metagenomic species pangenome msp_0480) (part 2 of 2)
Subsystem of Gut microbiome atlas model msp_0480, a genome-scale metabolic model of unclassified Lachnospiraceae (metagenomic species pangenome msp_0480). It holds 393 reactions.

- Selenocysteine + O-Acetylhomoserine <-> Acetate + H+ + Selenocystathionine in the cytosol. O-Acetylhomoserine succinate-lyase (adding cysteine) (EC 2.5.1.48), no gene assigned.
- H2O + Selenocystathionine <-> NH3 + 2-Oxobutyrate + Selenocysteine in the cytosol. Selenocystathionine Lysteine-lyase (deaminating) (EC 4.4.1.1), no gene assigned.
- H2O + Dinucleotide -> 2 Mononucleotide in the cytosol. Dinucleotide nucleotidohydrolase (EC 3.6.1.9), no gene assigned.
- NADH + H+ + Ketone -> NAD + Secondary alcohol in the cytosol. Secondary_alcohol:NAD+ oxidoreductase (EC 1.1.1.1), no gene assigned.
- H2O + Phosphate monoester -> Phosphate + Alcohol + H+ in the cytosol. Orthophosphoric-monoester phosphohydrolase (alkaline optimum) (EC 3.1.3.1, 3.1.3.2), no gene assigned.
- 2 S-Adenosyl-L-methionine + S + Dethiobiotin -> 2 L-Methionine + BIOT + 2 5'-Deoxyadenosine in the cytosol. Dethiobiotin:sulfur sulfurtransferase (EC 2.8.1.6), no gene assigned.
- S-Adenosyl-L-methionine + Dihydroflavodoxin + [Formate C-acetyltransferase]-glycine <-> L-Methionine + 5'-Deoxyadenosine + Flavodoxin semiquinone + [Formate C-acetyltransferase]-glycin-2-yl radical in the cytosol. Formate acetyltransferase-glycine (EC 1.97.1.4), no gene assigned.
- 2 NADH + H+ + L-Histidine -> H2O + 2 NAD + L-Histidinal in the cytosol. L-Histidinal:NAD+ oxidoreductase (EC 1.1.1.23), no gene assigned.
- 2 H2O + Lecithin -> 2 Carboxylic acid + 2 H+ + Glycerophosphocholine in the cytosol. 2-Lysophosphatidylcholine acylhydrolase (EC 3.1.1.5), no gene assigned.
- H2O + O2 + H+ + D-Amino acid -> NH3 + H2O2 + 2-Oxo acid in the cytosol. D-Amino-acid:oxygen oxidoreductase (deaminating) (EC 1.4.3.3), no gene assigned.
- NADH + NH3 + 2-Oxo acid -> H2O + NAD + alpha-Amino acid in the cytosol. rxn05778 (EC 1.4.1.1, 1.4.1.2, 1.4.1.3, 1.4.1.4, 1.4.1.5, 1.4.1.7, 1.4.1.8, 1.4.1.9, 1.4.1.10, 1.4.1.12, 1.4.1.15, 1.4.1.19, 1.4.1.20), no gene assigned.
- H2O + O2 + H+ + alpha-Amino acid -> NH3 + H2O2 + 2-Oxo acid in the cytosol. rxn07053 (EC 1.4.3.1, 1.4.3.2, 1.4.3.3, 1.4.3.7, 1.4.3.11), no gene assigned.
- NADPH + NH3 + 2-Oxo acid -> H2O + NADP + alpha-Amino acid in the cytosol. rxn05779 (EC 1.4.1.1, 1.4.1.2, 1.4.1.3, 1.4.1.4, 1.4.1.5, 1.4.1.7, 1.4.1.8, 1.4.1.9, 1.4.1.10, 1.4.1.12, 1.4.1.15, 1.4.1.19, 1.4.1.20), no gene assigned.
- NADH + H+ + Q -> NAD + QH2 in the cytosol. NADH:ubiquinone oxidoreductase (EC 1.6.5.3), no gene assigned.
- H2O + 1-Haloalkane <-> H+ + 1-Alcohol + Halide in the cytosol. 1-Haloalkane halidohydrolase (EC 3.8.1.5), no gene assigned.
- H2O + Protein glutamine -> NH3 + Protein glutamate in the cytosol. Protein glutamine amidohydrolase (EC 3.5.1.44), no gene assigned.
- UDP-N-acetylglucosamine + 1-Phosphatidyl-myo-inositol <-> UDP + N-Acetyl-D-glucosaminylphosphatidylinositol in the cytosol. UDP-N-acetyl-D-glucosamine:phosphatidylinositol (EC 2.4.1.198), no gene assigned.
- UDP-galactose + beta-D-Galactosyl-1,4-N-acetyl-D-glucosaminyl-R <-> UDP + alpha-D-Galactosyl-1,3-beta-D-galactosyl-1,4-N-acetyl-D- glucosaminyl-R in the cytosol. UDPgalactose:beta-D-galactosyl-1,4-N-acetyl-D-glucosaminide (EC 2.4.1.87), no gene assigned.
- S-Adenosyl-L-methionine + DNA adenine -> S-Adenosyl-homocysteine + H+ + DNA 6-methylaminopurine in the cytosol. rxn06285 (EC 2.1.1.72), no gene assigned.
- H2O + alpha-L-Fucoside -> Alcohol + L-Fucose in the cytosol. alpha-L-fucoside fucohydrolase (EC 3.2.1.51), no gene assigned.
- S-Adenosyl-L-methionine + Phospholipid olefinic fatty acid -> S-Adenosyl-homocysteine + H+ + Phospholipid cyclopropane fatty acid in the cytosol. S-Adenosyl-L-methionine:unsaturated-phospholipid methyltransferase (EC 2.1.1.79), no gene assigned.
- H2O + ADP-D-ribosyl-[dinitrogen reductase] <-> ADP-D-ribose + [Dinitrogen reductase] in the cytosol. ADP-D-ribosyl-[dinitrogen reductase] ADPribosylhydrolase (EC 3.2.2.24), no gene assigned.
- H2O + GM3 -> Neu5Ac + LacCer in the cytosol. rxn06394 (EC 3.2.1.18), no gene assigned.
- ATP + NH3 + Diphthine -> ADP + Phosphate + H+ + Diphthamide in the cytosol. Diphthine:ammonia ligase (ADP-forming) (EC 6.3.2.22), no gene assigned.
- Base Q + tRNA guanine -> H+ + Guanine + tRNA queuine in the cytosol. tRNA-guanine:queuine tRNA-ribosyltransferase (EC 2.4.2.29), no gene assigned.
- UDP-glucose + (Glycerophosphate)n <-> UDP + alpha-D-Glucosylpoly(glycerol phosphate) in the cytosol. UDPglucose:poly(glycerol-phosphate) alpha-D-glucosyltransferase (EC 2.4.1.52), no gene assigned.
- H2O + S-(2-Hydroxyacyl)glutathione -> GSH + 2-Hydroxy carboxylate in the cytosol. S-(2-Hydroxyacyl)glutathione hydrolase (EC 3.1.2.6), no gene assigned.
- H2O + N-Substituted aminoacyl-tRNA -> H+ + tRNA + N-Substituted amino acid in the cytosol. Aminoacyl-tRNA aminoacylhydrolase (EC 3.1.1.29), no gene assigned.
- ATP + RNA 3'-terminal-phosphate <-> PPi + AMP + RNA terminal-2',3'-cyclic-phosphate in the cytosol. RNA-3'-phosphate:RNA ligase (cyclizing, AMP-forming) (EC 6.5.1.4), no gene assigned.
- trdrd + Ribonucleoside diphosphate -> H2O + 2'-Deoxyribonucleoside diphosphate + trdox in the cytosol. 2'-Deoxyribonucleoside diphosphate:oxidized-thioredoxin (EC 1.17.4.1), no gene assigned.
- Ribonucleoside triphosphate + trdrd -> H2O + 2'-Deoxyribonucleoside triphosphate + trdox in the cytosol. 2'-Deoxyribonucleoside triphosphate:oxydized-thioredoxin (EC 1.17.4.2), no gene assigned.
- H2O + DGDG -> Galactose + MGDG in the cytosol. Digalactosyl-diacylglycerol galactohydrolase (EC 3.2.1.22), no gene assigned.
- UDP-N-acetylglucosamine + N-Acetyl-D-glucosaminyldiphosphodolichol <-> UDP + Chitobiosyldiphosphodolichol in the cytosol. UDP-N-acetyl-D-glucosamine:N-acetyl-D-glucosaminyl diphosphodolichol (EC 2.4.1.141), no gene assigned.
- H2O + GD1a -> Neu5Ac + GM1 in the cytosol. rxn06760 (EC 3.2.1.18), no gene assigned.
- H2O + GM1 -> Galactose + GM2 in the cytosol. D-Galactosyl-N-acetyl-D-galactosaminyl-(N-acetylneuraminyl)-D- (EC 3.2.1.23), no gene assigned.
- H2O + GM2 -> Neu5Ac + GA2 in the cytosol. rxn06752 (EC 3.2.1.18), no gene assigned.
- H2O + Cyanoglycoside -> D-Glucose + Cyanohydrin in the cytosol. Cyanoglycoside glucohydrolase (EC 3.2.1.21), no gene assigned.
- UDP-glucose + 1,2-Diacyl-3-O-(alpha-D-glucopyranosyl)-sn-glycerol <-> UDP + Glcalpha1->2Glcalpha1->3acyl2Gro in the cytosol. UDP-glucose:1,2-diacyl-3-O-(alpha-D-glucopyranosyl)-sn-glycerol (EC 2.4.1.208), no gene assigned.
- cis-3-Chloro-2-propene-1-ol -> 2 H+ + cis-3-Chloroallyl aldehyde in the cytosol. rxn06889 (EC 1.1.1.1), no gene assigned.
- H2O + Formyl-L-methionyl peptide <-> Formate + H+ + Methionyl peptide in the cytosol. Formyl-L-methionyl peptide amidohydrolase (EC 3.5.1.88), no gene assigned.
- 2 H+ + O2- + Reduced rubredoxin <-> H2O2 + Oxidized rubredoxin in the cytosol. rubredoxin:superoxide oxidoreductase (EC 1.15.1.2), no gene assigned.
- H2O + Amide -> NH3 + Carboxylic acid in the cytosol. rxn07056 (EC 3.5.1.1, 3.5.1.2, 3.5.1.3, 3.5.1.4, 3.5.1.5, 3.5.1.6, 3.5.1.12, 3.5.1.19, 3.5.1.20, 3.5.1.29, 3.5.1.30, 3.5.1.35, 3.5.1.38, 3.5.1.42, 3.5.1.43, 3.5.1.44), no gene assigned.
- NH3 + Amide -> H2O + H+ + Amidines in the cytosol. rxn07059 (EC 3.5.3.5, 3.5.3.6, 3.5.3.9, 3.5.3.12, 3.5.3.13), no gene assigned.
- 2 GTP <-> 2 PPi + cdiGMP in the cytosol. rxn07846 (EC 4.6.1.-), no gene assigned.
- NADPH + H+ + 3-oxo-cis-dodec-5-enoyl-[acyl-carrier protein] -> NADP + (R)-3-hydroxy-cis-dodec-5-enoyl-[acyl-carrier protein] in the cytosol. 3-oxoacyl-[acyl-carrier-protein] reductase (n-C12:1) (EC 1.1.1.100), no gene assigned.
- NADPH + H+ + 3-oxo-cis-myristol-7-eoyl-[acyl-carrier protein] -> NADP + (R)-3-hydroxy-cis-myristol-7-eoyl-[acyl-carrier protein] in the cytosol. 3-oxoacyl-[acyl-carrier-protein] reductase (n-C14:1) (EC 1.1.1.100), no gene assigned.
- NADPH + H+ + 3-oxo-cis-palm-9-eoyl-[acyl-carrier protein] -> NADP + (R)-3-hydroxy-cis-palm-9-eoyl-[acyl-carrier protein] in the cytosol. 3-oxoacyl-[acyl-carrier-protein] reductase (n-C16:1) (EC 1.1.1.100), no gene assigned.
- NADPH + H+ + 3-Oxooctadecanoyl-[acyl-carrier protein] -> NADP + R-3-Hydroxyoctadecanoyl-acyl-carrierprotein- in the cytosol. 3-oxoacyl-[acyl-carrier-protein] reductase (n-C18:0) (EC 1.1.1.100), no gene assigned.
- NADPH + H+ + 3-oxo-cis-vacc-11-enoyl-[acyl-carrier protein] -> NADP + (R)-3-hydroxy-cis-vacc-11-enoyl-[acyl-carrier protein] in the cytosol. 3-oxoacyl-[acyl-carrier-protein] reductase (n-C18:1) (EC 1.1.1.100), no gene assigned.
- NADPH + H+ + Acetoacetyl-ACP -> NADP + (R)-3-Hydroxyacyl-[acyl-carrier protein] in the cytosol. 3-oxoacyl-[acyl-carrier-protein] reductase (n-C4:0) (EC 1.1.1.100), no gene assigned.
- H2O + N-Acetyl-D-galactosamine 1-phosphate -> Phosphate + H+ + N-Acetyl-D-chondrosamine in the cytosol. N-acetyl-D-galactosamine 1-phosphatase (periplasm) (EC 3.1.3.10), no gene assigned.
- H2O + N-Acetyl-D-glucosamine1-phosphate -> Phosphate + H+ + N-Acetyl-D-glucosamine in the cytosol. N-acetyl-D-glucosamine 1-phosphatase (periplasm) (EC 3.1.3.10), no gene assigned.
- S-Adenosyl-L-methionine + S + Dethiobiotin -> L-Methionine + H+ + BIOT + 5'-Deoxyadenosine in the cytosol. Biotin synthase (EC 2.8.1.6), no gene assigned.
- 2 S-Adenosyl-L-methionine + phosphatidylethanolamine dihexadec-9enoyl -> 2 S-Adenosyl-homocysteine + 3 H+ + cyclopropane phosphatidylethanolamine dihexadec-9,10-cyclo-anoyl in the cytosol. cyclopropane fatty acid synthase (Phosphatidylethanolamine, n-C16:0) (EC 2.1.1.79), no gene assigned.
- 2 S-Adenosyl-L-methionine + Phosphatidylglycerol dihexadec-9-enoyl -> 2 S-Adenosyl-homocysteine + 2 H+ + cyclopropane phosphatidylglycerol dihexadec-9,10-cyclo-anoyl in the cytosol. cyclopropane fatty acid synthase (Phosphatidylglycerol, n-C16:0) (EC 2.1.1.79), no gene assigned.
- 2 S-Adenosyl-L-methionine + phosphatidylethanolamine dioctadec-11-enoyl -> 2 S-Adenosyl-homocysteine + 3 H+ + cyclopropane phosphatidylethanolamine dioctadec-11,12-cyclo-anoyl in the cytosol. cyclopropane fatty acid synthase (Phosphatidylethanolamine, n-C18:0) (EC 2.1.1.79), no gene assigned.
- 2 S-Adenosyl-L-methionine + Phosphatidylglycerol dioctadec-11-enoyl -> 2 S-Adenosyl-homocysteine + 2 H+ + cyclopropane phosphatidylglycerol dioctadec-11,12-cyclo-anoyl in the cytosol. cyclopropane fatty acid synthase (Phosphatidylglycerol, n-C18:0) (EC 2.1.1.79), no gene assigned.
- ATP + 1,2-Diacyl-sn-glycerol didodecanoyl -> ADP + 1,2-didodecanoyl-sn-glycerol 3-phosphate in the cytosol. diacylglycerol kinase (n-C12:0) (EC 2.7.1.107), no gene assigned.
- ATP + 1,2-Diacyl-sn-glycerol ditetradecanoyl -> ADP + 1,2-ditetradecanoyl-sn-glycerol 3-phosphate in the cytosol. diacylglycerol kinase (n-C14:0) (EC 2.7.1.107), no gene assigned.
- ATP + 1,2-Diacyl-sn-glycerol ditetradec-7-enoyl -> ADP + 1,2-ditetradec-7-enoyl-sn-glycerol 3-phosphate in the cytosol. diacylglycerol kinase (n-C14:1) (EC 2.7.1.107), no gene assigned.
- ATP + 1,2-Diacyl-sn-glycerol dihexadecanoyl -> ADP + 1,2-dihexadecanoyl-sn-glycerol 3-phosphate in the cytosol. diacylglycerol kinase (n-C16:0) (EC 2.7.1.107), no gene assigned.
- ATP + 1,2-Diacyl-sn-glycerol dihexadec-9-enoyl -> ADP + 1,2-dihexadec-9-enoyl-sn-glycerol 3-phosphate in the cytosol. diacylglycerol kinase (n-C16:1) (EC 2.7.1.107), no gene assigned.
- ATP + 1,2-Diacyl-sn-glycerol dioctadecanoyl -> ADP + 1,2-dioctadecanoyl-sn-glycerol 3-phosphate in the cytosol. diacylglycerol kinase (n-C18:0) (EC 2.7.1.107), no gene assigned.
- ATP + 1,2-Diacyl-sn-glycerol dioctadec-11-enoyl -> ADP + 1,2-dioctadec-11-enoyl-sn-glycerol 3-phosphate in the cytosol. diacylglycerol kinase (n-C18:1) (EC 2.7.1.107), no gene assigned.
- ATP + CoA + H+ + Decanoate -> PPi + AMP + Decanoyl-CoA in the cytosol. fatty-acid-CoA ligase (decanoate transport via vectoral Co-A coupling) (EC 6.2.1.3), no gene assigned.
- ATP + CoA + H+ + Hexanoate -> PPi + AMP + Hexanoyl-CoA in the cytosol. fatty-acid-CoA ligase (hexanoate transport via vectoral Co-A coupling) (EC 6.2.1.3), no gene assigned.
- ATP + CoA + H+ + octanoate -> PPi + AMP + Octanoyl-CoA in the cytosol. fatty-acid-CoA ligase (octanoate transport via vectoral Co-A coupling) (EC 6.2.1.3), no gene assigned.
- H2O + D-Galactose 1-phosphate -> Phosphate + H+ + Galactose in the cytosol. D-galactose 1-phosphatase (EC 3.1.3.10), no gene assigned.
- H2O + Glycerophosphoserine -> L-Serine + Glycerol-3-phosphate in the cytosol. Glycerophosphodiester phosphodiesterase (Glycerophosphoserine) (EC 3.1.4.46), no gene assigned.
- H2O + 1-Acyl-sn-glycero-3-phosphoethanolamine dodecanoyl -> H+ + Glycerophosphoethanolamine + ddca in the cytosol. Lysophospholipase L1 (2-acylglycerophosphoethanolamine, n-C12:0) (periplasm) (EC 3.1.1.5), no gene assigned.
- H2O + 1-Acyl-sn-glycero-3-phosphoethanolamine tetradecanoyl -> H+ + Glycerophosphoethanolamine + Myristic acid in the cytosol. Lysophospholipase L1 (2-acylglycerophosphoethanolamine, n-C14:0) (periplasm) (EC 3.1.1.5), no gene assigned.
- H2O + 1-Acyl-sn-glycero-3-phosphoethanolamine tetradec-7-enoyl -> H+ + Glycerophosphoethanolamine + tetradecenoate in the cytosol. Lysophospholipase L1 (2-acylglycerophosphoethanolamine, n-C14:1) (periplasm) (EC 3.1.1.5), no gene assigned.
- H2O + 1-Acyl-sn-glycero-3-phosphoethanolamine hexadecanoyl -> H+ + Palmitate + Glycerophosphoethanolamine in the cytosol. Lysophospholipase L1 (2-acylglycerophosphoethanolamine, n-C16:0) (periplasm) (EC 3.1.1.5), no gene assigned.
- H2O + 1-Acyl-sn-glycero-3-phosphoethanolamine hexadec-9-enoyl -> H+ + Glycerophosphoethanolamine + hexadecenoate in the cytosol. Lysophospholipase L1 (2-acylglycerophosphoethanolamine, n-C16:1) (periplasm) (EC 3.1.1.5), no gene assigned.
- H2O + H+ + L-2-Lysophosphatidylethanolamine -> Glycerophosphoethanolamine + ocdca in the cytosol. Lysophospholipase L1 (2-acylglycerophosphoethanolamine, n-C18:0) (periplasm) (EC 3.1.1.5), no gene assigned.
- H2O + L-2-Lysophosphatidylethanolamine -> H+ + Glycerophosphoethanolamine + octadecenoate in the cytosol. Lysophospholipase L1 (2-acylglycerophosphoethanolamine, n-C18:1) (periplasm) (EC 3.1.1.5), no gene assigned.
- H2O + 1-Acyl-sn-glycero-3-phosphoglycerol dodecanoyl -> H+ + ddca + Glycerophosphoglycerol in the cytosol. Lysophospholipase L1 (2-acylglycerophosphoglycerol, n-C12:0) (periplasm) (EC 3.1.1.5), no gene assigned.
- H2O + Glycerophosphoglycerol -> Glycerol-3-phosphate + Glycerol in the cytosol. Glycerophosphodiester phosphodiesterase (Glycerophosphoglycerol) (EC 3.1.4.46), no gene assigned.
- H2O + 1-Acyl-sn-glycero-3-phosphoglycerol tetradecanoyl -> H+ + Glycerophosphoglycerol + Myristic acid in the cytosol. Lysophospholipase L1 (2-acylglycerophosphoglycerol, n-C14:0) (periplasm) (EC 3.1.1.5), no gene assigned.
- H2O + 1-Acyl-sn-glycero-3-phosphoglycerol tetradec-7-enoyl -> H+ + Glycerophosphoglycerol + tetradecenoate in the cytosol. Lysophospholipase L1 (2-acylglycerophosphoglycerol, n-C14:1) (periplasm) (EC 3.1.1.5), no gene assigned.
- H2O + 1-Acyl-sn-glycero-3-phosphoglycerol hexadecanoyl -> H+ + Palmitate + Glycerophosphoglycerol in the cytosol. Lysophospholipase L1 (2-acylglycerophosphoglycerol, n-C16:0) (periplasm) (EC 3.1.1.5), no gene assigned.
- H2O + 1-Acyl-sn-glycero-3-phosphoglycerol hexadec-9-enoyl -> H+ + Glycerophosphoglycerol + hexadecenoate in the cytosol. Lysophospholipase L1 (2-acylglycerophosphoglycerol, n-C16:1) (periplasm) (EC 3.1.1.5), no gene assigned.
- H2O + 1-Acyl-sn-glycero-3-phosphoglycerol octadecanoyl -> H+ + ocdca + Glycerophosphoglycerol in the cytosol. Lysophospholipase L1 (2-acylglycerophosphoglycerol, n-C18:0) (periplasm) (EC 3.1.1.5), no gene assigned.
- H2O + 1-Acyl-sn-glycero-3-phosphoglycerol octadec-11-enoyl -> H+ + Glycerophosphoglycerol + octadecenoate in the cytosol. Lysophospholipase L1 (2-acylglycerophosphoglycerol, n-C18:1) (periplasm) (EC 3.1.1.5), no gene assigned.
- H2O + 2-dodecanoyl-sn-glycerol 3-phosphate -> H+ + Glycerol-3-phosphate + ddca in the cytosol. Lysophospholipase L2 (2-acylglycerophosphotidate, n-C12:0) (EC 3.1.1.5), no gene assigned.
- H2O + 2-tetradecanoyl-sn-glycerol 3-phosphate -> H+ + Glycerol-3-phosphate + Myristic acid in the cytosol. Lysophospholipase L2 (2-acylglycerophosphotidate, n-C14:0) (EC 3.1.1.5), no gene assigned.
- H2O + 2-tetradec-7-enoyl-sn-glycerol 3-phosphate -> H+ + Glycerol-3-phosphate + tetradecenoate in the cytosol. Lysophospholipase L2 (2-acylglycerophosphotidate, n-C14:1) (EC 3.1.1.5), no gene assigned.
- H2O + 2-hexadecanoyl-sn-glycerol 3-phosphate -> H+ + Glycerol-3-phosphate + Palmitate in the cytosol. Lysophospholipase L2 (2-acylglycerophosphotidate, n-C16:0) (EC 3.1.1.5), no gene assigned.
- H2O + 2-hexadec-9-enoyl-sn-glycerol 3-phosphate -> H+ + Glycerol-3-phosphate + hexadecenoate in the cytosol. Lysophospholipase L2 (2-acylglycerophosphotidate, n-C16:1) (EC 3.1.1.5), no gene assigned.
- H2O + 2-octadecanoyl-sn-glycerol 3-phosphate -> H+ + Glycerol-3-phosphate + ocdca in the cytosol. Lysophospholipase L2 (2-acylglycerophosphotidate, n-C18:0) (EC 3.1.1.5), no gene assigned.
- H2O + 2-octadec-11-enoyl-sn-glycerol 3-phosphate -> H+ + Glycerol-3-phosphate + octadecenoate in the cytosol. Lysophospholipase L2 (2-acylglycerophosphotidate, n-C18:1) (EC 3.1.1.5), no gene assigned.
- H2O + 2-Acyl-sn-glycero-3-phosphoethanolamine dodecanoyl -> H+ + Glycerophosphoethanolamine + ddca in the cytosol. Lysophospholipase L2 (2-acylglycerophosphoethanolamine, n-C12:0) (EC 3.1.1.5), no gene assigned.
- H2O + 2-Acyl-sn-glycero-3-phosphoethanolamine tetradecanoyl -> H+ + Glycerophosphoethanolamine + Myristic acid in the cytosol. Lysophospholipase L2 (2-acylglycerophosphoethanolamine, n-C14:0) (EC 3.1.1.5), no gene assigned.
- H2O + 2-Acyl-sn-glycero-3-phosphoethanolamine tetradec-7-enoyl -> H+ + Glycerophosphoethanolamine + tetradecenoate in the cytosol. Lysophospholipase L2 (2-acylglycerophosphoethanolamine, n-C14:1) (EC 3.1.1.5), no gene assigned.
- H2O + 2-Acyl-sn-glycero-3-phosphoethanolamine (n-C16:0) -> H+ + Palmitate + Glycerophosphoethanolamine in the cytosol. Lysophospholipase L2 (2-acylglycerophosphoethanolamine, n-C16:0) (EC 3.1.1.5), no gene assigned.
- H2O + 2-Acyl-sn-glycero-3-phosphoethanolamine hexadec-9-enoyl -> H+ + Glycerophosphoethanolamine + hexadecenoate in the cytosol. Lysophospholipase L2 (2-acylglycerophosphoethanolamine, n-C16:1) (EC 3.1.1.5), no gene assigned.
- H2O + 2-Acyl-sn-glycero-3-phosphoethanolamine (n-C18:0) -> H+ + Glycerophosphoethanolamine + ocdca in the cytosol. Lysophospholipase L2 (2-acylglycerophosphoethanolamine, n-C18:0) (EC 3.1.1.5), no gene assigned.
- H2O + 2-Acyl-sn-glycero-3-phosphoethanolamine octadec-11-enoyl -> H+ + Glycerophosphoethanolamine + octadecenoate in the cytosol. Lysophospholipase L2 (2-acylglycerophosphoethanolamine, n-C18:1) (EC 3.1.1.5), no gene assigned.
- H2O + 2-Acyl-sn-glycero-3-phosphoglycerol dodecanoyl -> H+ + ddca + Glycerophosphoglycerol in the cytosol. Lysophospholipase L2 (2-acylglycerophosphoglycerol, n-C12:0) (EC 3.1.1.5), no gene assigned.
- H2O + 2-Acyl-sn-glycero-3-phosphoglycerol tetradecanoyl -> H+ + Glycerophosphoglycerol + Myristic acid in the cytosol. Lysophospholipase L2 (2-acylglycerophosphoglycerol, n-C14:0) (EC 3.1.1.5), no gene assigned.
- H2O + 2-Acyl-sn-glycero-3-phosphoglycerol tetradec-7-enoyl -> H+ + Glycerophosphoglycerol + tetradecenoate in the cytosol. Lysophospholipase L2 (2-acylglycerophosphoglycerol, n-C14:1) (EC 3.1.1.5), no gene assigned.
- H2O + 2-Acyl-sn-glycero-3-phosphoglycerol hexadecanoyl -> H+ + Palmitate + Glycerophosphoglycerol in the cytosol. Lysophospholipase L2 (2-acylglycerophosphoglycerol, n-C16:0) (EC 3.1.1.5), no gene assigned.
- H2O + 2-Acyl-sn-glycero-3-phosphoglycerol hexadec-9-enoyl -> H+ + Glycerophosphoglycerol + hexadecenoate in the cytosol. Lysophospholipase L2 (2-acylglycerophosphoglycerol, n-C16:1) (EC 3.1.1.5), no gene assigned.
- H2O + 2-Acyl-sn-glycero-3-phosphoglycerol octadecanoyl -> H+ + ocdca + Glycerophosphoglycerol in the cytosol. Lysophospholipase L2 (2-acylglycerophosphoglycerol, n-C18:0) (EC 3.1.1.5), no gene assigned.
- H2O + 2-Acyl-sn-glycero-3-phosphoglycerol octadec-11-enoyl -> H+ + Glycerophosphoglycerol + octadecenoate in the cytosol. Lysophospholipase L2 (2-acylglycerophosphoglycerol, n-C18:1) (EC 3.1.1.5), no gene assigned.
- H2O + two disacharide linked murein units, pentapeptide crosslinked tetrapeptide (A2pm->D-ala) (middle of chain) <-> Ala-Ala + two disacharide linked murein units, tripeptide crosslinked tetrapeptide (A2pm->D-ala) (middle of chain) in the cytosol. murein L,D-carboxypeptidase (murein5px4p) (periplasm) (EC 3.4.17.13), no gene assigned.
- H2O + two linked disacharide pentapeptide murein units (uncrosslinked, middle of chain) <-> Ala-Ala + two linked disacharide pentapeptide and tripeptide murein units (uncrosslinked, middle of chain) in the cytosol. murein L,D-carboxypeptidase (murein5p5p) (periplasm) (EC 3.4.17.13), no gene assigned.
- H2O + two disacharide linked murein units, pentapeptide corsslinked tripeptide (A2pm->A2pm) (middle of chain) <-> Ala-Ala + two disacharide linked murein units, tripeptide crosslinked tripeptide (A2pm->A2pm) (middle of chain) in the cytosol. murein L,D-carboxypeptidase (murein5px3p) (periplasm) (EC 3.4.17.13), no gene assigned.
- H2O + dIMP -> Phosphate + H+ + Deoxyinosine in the cytosol. 5'-nucleotidase (dIMP) (EC 3.1.3.5), no gene assigned.
- H2O + GTP -> H+ + Guanosine + Triphosphate in the cytosol. Nucleoside triphosphate tripolyhydrolase (EC 3.1.5.1), no gene assigned.
- ATP + Phosphate + H+ <-> ADP + PPi in the cytosol. polyphosphate kinase (EC 2.7.4.1), no gene assigned.
- NADH + H+ + L-Sorbose -> NAD + D-Gulitol in the cytosol. L-sorbitol dehydrogenase (L-sorbose-producing) (EC 1.1.1.14), no gene assigned.
- Amylose <-> Glycogen in the cytosol. 1,4-alpha-glucan branching enzyme (EC 2.4.1.18), no gene assigned.
- Phosphate + H+ + Glycogen <-> Glucose-1-phosphate + glycogen(n-1) in the cytosol. cpd00155 phosphorylase (EC 2.4.1.1), no gene assigned.
- Phosphate + H+ + branching glycogen <-> Glucose-1-phosphate + glycogen(n-1)branch in the cytosol. glycogen phosphorylase (EC 2.4.1.1), no gene assigned.
- UDP-glucose + glycogen(n-1) <-> UDP + Glycogen in the cytosol. glycogen synthase (UDPGlc) (EC 2.4.1.11), no gene assigned.
- Glycogen <-> branching glycogen in the cytosol. 1,4-alpha-glucan branching enzyme (glycogen -> bglycogen) (EC 2.4.1.18), no gene assigned.
- NADH + L-Glutamyl 5-phosphate <-> NAD + Phosphate + L-Glutamate5-semialdehyde in the cytosol. glutamate-5-semialdehyde dehydrogenase (EC 1.2.1.41), no gene assigned.
- ATP + CoA + H+ + hexacosanoate -> PPi + AMP + Hexacosanoyl-CoA in the cytosol. fatty-acid--CoA ligase (n-C26:0), peroxisomal (EC 6.2.1.3), no gene assigned.
- ATP + CoA + H+ + tetracosanoate -> PPi + AMP + Lignoceroyl-CoA in the cytosol. fatty-acid--CoA ligase (n-C24:0), peroxisomal (EC 6.2.1.3), no gene assigned.
- ATP + CoA + H+ + octadecynoate -> PPi + AMP + Octadecynoyl-CoA in the cytosol. fatty-acid--CoA ligase (octadecynoate) (EC 6.2.1.3), no gene assigned.
- UTP + N-Acetyl-D-glucosamine1-phosphate <-> PPi + UDP-N-acetyl-D-galactosamine in the cytosol. UDP-N-acetylglucosamine diphosphorylase (EC 2.7.7.23), no gene assigned.
- NADH + H+ + Ubiquinone-6 -> NAD + Ubiquinol-6 in the cytosol. NADH dehydrogenase, mitochondrial (EC 1.6.99.3), no gene assigned.
- S + Dethiobiotin -> 2 H+ + BIOT in the cytosol. biotin synthase (EC 2.8.1.6), no gene assigned.
- CTP + Mevalonic acid -> CDP + 5-phosphomevalonate in the cytosol. mevalonate kinase (ctp) (EC 2.7.1.36), no gene assigned.
- AIR -> Phosphate + Glycolaldehyde + Toxopyrimidine in the cytosol. 4-amino-5-hydroxymethyl-2-methylpyrimidine synthetase, no gene assigned.
- S-Adenosyl-L-methionine + Cytosine -> S-Adenosyl-homocysteine + H+ + 5-Methylcytosine in the cytosol. cytosine 5-methyltransferase (EC 2.1.1.37), no gene assigned.
- 2,3-Dihydroxy-3-methylvalerate -> H2O + (R)-2-Oxo-3-methylpentanoate in the cytosol. dihydroxy-acid dehydratase (2,3-dihydroxy-3-methylpentanoate) (EC 4.2.1.9), no gene assigned.
- Starch <-> Dextrin in the cytosol. alpha-amylase (EC 3.2.1.1), no gene assigned.
- 2 H2O + Arabinan <-> 3 L-Arabinose in the cytosol. alpha-N-arabinofuranosidase (EC 3.2.1.55), no gene assigned.
- H2O + 1,4-beta-D-Xylan <-> Xylose in the cytosol. xylan 1,4-beta-xylosidase (EC 3.2.1.37), no gene assigned.
- ATP + CoA + Fatty acid (Iso-C16:1) -> PPi + AMP + Iso-C16:1 CoA in the cytosol. fatty-acid--CoA ligase (Iso-C16:1) (EC 6.2.1.3), no gene assigned.
- ATP + CoA + Fatty acid (Anteiso-C17:1) -> PPi + AMP + Anteiso-C17:1 CoA in the cytosol. fatty-acid--CoA ligase (anteiso-C17:1) (EC 6.2.1.3), no gene assigned.
- ATP + CoA + Fatty acid (Iso-C17:1) -> PPi + AMP + Iso-C17:1 CoA in the cytosol. fatty-acid--CoA ligase (Iso-C17:1) (EC 6.2.1.3), no gene assigned.
- H2O + CMP + H+ -> NH3 + UMP in the cytosol. dCMP deaminase (CMP) (EC 3.5.4.12), no gene assigned.
- Undecaprenylphosphate + UDP-N-acetylmuramoyl-L-alanyl-D-glutamyl-L-lysyl-D-alanyl-D-alanine <-> UMP + N-acetylmuramoyl-L-alanyl-D-glutamyl-L-lysyl-D-alanyl-D-alanine-diphosphoundecaprenol in the cytosol. UDPMurAc(oyl-L-Ala-D-gamma-Glu-L-Lys-D-Ala-D-Ala):undecaprenyl- (EC 2.7.8.13), no gene assigned.
- NAD + GTP -> NADP + GDP in the cytosol. NAD kinase (GTP) (EC 2.7.1.23), no gene assigned.
- NAD + dGTP -> NADP + dGDP in the cytosol. NAD kinase (dGTP) (EC 2.7.1.23), no gene assigned.
- NAD + TTP -> NADP + dTDP in the cytosol. NAD kinase (dTTP) (EC 2.7.1.23), no gene assigned.
- 45 CDPglycerol + N-Acetyl-beta-D-mannosaminyl-1,4-N-acetyl-D- glucosaminyldiphosphoundecaprenol -> 45 CMP + Prenol-45n teichoic acid in the cytosol. CDP-glycerol:poly(glycerophosphate) glycerophosphotransferase (EC 2.7.8.12), no gene assigned.
- 45 UDP-glucose + Prenol-45n teichoic acid -> 45 UDP + Prenol-45n teichoic acid-glucose substituted in the cytosol. Poly(glycerol-phosphate) alpha-glucosyltransferase (EC 2.4.1.52), no gene assigned.
- Prenol-45n teichoic acid + Peptidoglycan polymer (n-1 subunits) -> Undecaprenylphosphate + glycerol teichoic acid (n=45), linked, unsubstituted in the cytosol. Teichoic acid (unsubstituted) export (EC 3.6.3.40), no gene assigned.
- Prenol-45n teichoic acid-alanine substituted + Peptidoglycan polymer (n-1 subunits) -> Undecaprenylphosphate + glycerol teichoic acid (n=45), linked, D-ala substituted in the cytosol. Teichoic acid (D-alanine substituted) export (EC 3.6.3.40), no gene assigned.
- ATP + 1,2-Diisoheptadecanoyl-sn-glycerol -> ADP + 1,2-diisoheptadecanoyl-sn-glycerol 3-phosphate in the cytosol. isoheptadecanoyl-Diacylglycerol kinase (EC 2.7.1.107), no gene assigned.
- ATP + 1,2-Dianteisoheptadecanoyl-sn-glycerol -> ADP + 1,2-dianteisoheptadecanoyl-sn-glycerol 3-phosphate in the cytosol. anteisoheptadecanoyl-Diacylglycerol kinase (EC 2.7.1.107), no gene assigned.
- ATP + 1,2-Diisotetradecanoyl-sn-glycerol -> ADP + 1,2-diisotetradecanoyl-sn-glycerol 3-phosphate in the cytosol. isotetradecanoyl-Diacylglycerol kinase (EC 2.7.1.107), no gene assigned.
- ATP + 1,2-Diisopentadecanoyl-sn-glycerol -> ADP + 1,2-diisopentadecanoyl-sn-glycerol 3-phosphate in the cytosol. isopentadecanoyl-Diacylglycerol kinase (EC 2.7.1.107), no gene assigned.
- ATP + 1,2-Dianteisopentadecanoyl-sn-glycerol -> ADP + 1,2-dianteisopentadecanoyl-sn-glycerol 3-phosphate in the cytosol. anteisopentadecanoyl-Diacylglycerol kinase (EC 2.7.1.107), no gene assigned.
- ATP + 1,2-Diisohexadecanoyl-sn-glycerol -> ADP + 1,2-diisohexadecanoyl-sn-glycerol 3-phosphate in the cytosol. isohexadecanoyl-Diacylglycerol kinase (EC 2.7.1.107), no gene assigned.
- 24 CDPglycerol + Diglucosyl-1,2 dipalmitoylglycerol -> 24 CMP + Palmitoyllipoteichoic acid (n=24), linked, unsubstituted in the cytosol. palmitoyl-lipoteichoic acid synthesis (n=24), linked, unsubstituted (EC 2.7.8.12), no gene assigned.
- 24 UDP-glucose + Palmitoyllipoteichoic acid (n=24), linked, unsubstituted -> 24 UDP + Palmitoyllipoteichoic acid (n=24), linked, glucose substituted in the cytosol. palmitoyl-lipoteichoic acid synthesis (n=24), linked, glucose substituted (EC 2.4.1.52), no gene assigned.
- 24 CDPglycerol + Diglucosyl-1,2 dimyristoylglycerol -> 24 CMP + Myristoyllipoteichoic acid (n=24), linked, unsubstituted in the cytosol. myristoyl-lipoteichoic acid synthesis (n=24), linked, unsubstituted (EC 2.7.8.12), no gene assigned.
- 24 UDP-glucose + Myristoyllipoteichoic acid (n=24), linked, unsubstituted -> 24 UDP + Myristoyllipoteichoic acid (n=24), linked, glucose substituted in the cytosol. myristoyl-lipoteichoic acid synthesis (n=24), linked, glucose substituted (EC 2.4.1.52), no gene assigned.
- 24 CDPglycerol + Diglucosyl-1,2 distearoylglycerol -> 24 CMP + Stearoyllipoteichoic acid (n=24), linked, unsubstituted in the cytosol. stearoyl-lipoteichoic acid synthesis (n=24), linked, unsubstituted (EC 2.7.8.12), no gene assigned.
- 24 UDP-glucose + Stearoyllipoteichoic acid (n=24), linked, unsubstituted -> 24 UDP + Stearoyllipoteichoic acid (n=24), linked, glucose substituted in the cytosol. stearoyl-lipoteichoic acid synthesis (n=24), linked, glucose substituted (EC 2.4.1.52), no gene assigned.
- 24 CDPglycerol + Diglucosyl-1,2 diisoheptadecanoylglycerol -> 24 CMP + Isoheptadecanoyllipoteichoic acid (n=24), linked, unsubstituted in the cytosol. isoheptadecanoyl-lipoteichoic acid synthesis (n=24), linked, unsubstituted (EC 2.7.8.12), no gene assigned.
- 24 UDP-glucose + Isoheptadecanoyllipoteichoic acid (n=24), linked, unsubstituted -> 24 UDP + Isoheptadecanoyllipoteichoic acid (n=24), linked, glucose substituted in the cytosol. isoheptadecanoyl-lipoteichoic acid synthesis (n=24), linked, glucose substituted (EC 2.4.1.52), no gene assigned.
- 24 CDPglycerol + Diglucosyl-1,2 dianteisoheptadecanoylglycerol -> 24 CMP + Anteisoheptadecanoyllipoteichoic acid (n=24), linked, unsubstituted in the cytosol. anteisoheptadecanoyl-lipoteichoic acid synthesis (n=24), linked, unsubstituted (EC 2.7.8.12), no gene assigned.
- 24 UDP-glucose + Anteisoheptadecanoyllipoteichoic acid (n=24), linked, unsubstituted -> 24 UDP + Anteisoheptadecanoyllipoteichoic acid (n=24), linked, glucose substituted in the cytosol. anteisoheptadecanoyl-lipoteichoic acid synthesis (n=24), linked, glucose substituted (EC 2.4.1.52), no gene assigned.
- 24 CDPglycerol + Diglucosyl-1,2 diisotetradecanoylglycerol -> 24 CMP + Isotetradecanoyllipoteichoic acid (n=24), linked, unsubstituted in the cytosol. isotetradecanoyl-lipoteichoic acid synthesis (n=24), linked, unsubstituted (EC 2.7.8.12), no gene assigned.
- 24 UDP-glucose + Isotetradecanoyllipoteichoic acid (n=24), linked, unsubstituted -> 24 UDP + Isotetradecanoyllipoteichoic acid (n=24), linked, glucose substituted in the cytosol. isotetradecanoyl-lipoteichoic acid synthesis (n=24), linked, glucose substituted (EC 2.4.1.52), no gene assigned.
- 24 CDPglycerol + Diglucosyl-1,2 diisopentadecanoylglycerol -> 24 CMP + Isopentadecanoyllipoteichoic acid (n=24), linked, unsubstituted in the cytosol. isopentadecanoyl-lipoteichoic acid synthesis (n=24), linked, unsubstituted (EC 2.7.8.12), no gene assigned.
- 24 UDP-glucose + Isopentadecanoyllipoteichoic acid (n=24), linked, unsubstituted -> 24 UDP + Isopentadecanoyllipoteichoic acid (n=24), linked, glucose substituted in the cytosol. isopentadecanoyl-lipoteichoic acid synthesis (n=24), linked, glucose substituted (EC 2.4.1.52), no gene assigned.
- 24 CDPglycerol + Diglucosyl-1,2 dianteisopentadecanoylglycerol -> 24 CMP + Anteisopentadecanoyllipoteichoic acid (n=24), linked, unsubstituted in the cytosol. anteisopentadecanoyl-lipoteichoic acid synthesis (n=24), linked, unsubstituted (EC 2.7.8.12), no gene assigned.
- 24 UDP-glucose + Anteisopentadecanoyllipoteichoic acid (n=24), linked, unsubstituted -> 24 UDP + Anteisopentadecanoyllipoteichoic acid (n=24), linked, glucose substituted in the cytosol. anteisopentadecanoyl-lipoteichoic acid synthesis (n=24), linked, glucose substituted (EC 2.4.1.52), no gene assigned.
- 24 CDPglycerol + Diglucosyl-1,2 diisohexadecanoylglycerol -> 24 CMP + Isohexadecanoyllipoteichoic acid (n=24), linked, unsubstituted in the cytosol. isohexadecanoyl-lipoteichoic acid synthesis (n=24), linked, unsubstituted (EC 2.7.8.12), no gene assigned.
- 24 UDP-glucose + Isohexadecanoyllipoteichoic acid (n=24), linked, unsubstituted -> 24 UDP + Isohexadecanoyllipoteichoic acid (n=24), linked, glucose substituted in the cytosol. isohexadecanoyl-lipoteichoic acid synthesis (n=24), linked, glucose substituted (EC 2.4.1.52), no gene assigned.
- ATP + CoA + H+ + fa1 -> PPi + AMP + Iso-C14:0 CoA in the cytosol. fatty-acid--CoA ligase (Iso-C14:0) (EC 6.2.1.3), no gene assigned.
- ATP + CoA + H+ + fa4 -> PPi + AMP + Anteiso-C15:0 CoA in the cytosol. fatty-acid--CoA ligase (anteiso-C15:0) (EC 6.2.1.3), no gene assigned.
- ATP + CoA + H+ + fa3 -> PPi + AMP + Iso-C15:0 CoA in the cytosol. fatty-acid--CoA ligase (Iso-C15:0) (EC 6.2.1.3), no gene assigned.
- ATP + CoA + H+ + fa6 -> PPi + AMP + Iso-C16:0 CoA in the cytosol. fatty-acid--CoA ligase (Iso-C16:0) (EC 6.2.1.3), no gene assigned.
- ATP + CoA + H+ + fa12 -> PPi + AMP + Anteiso-C17:0 CoA in the cytosol. fatty-acid--CoA ligase (anteiso-C17:0) (EC 6.2.1.3), no gene assigned.
- ATP + CoA + H+ + fa11 -> PPi + AMP + Iso-C17:0 CoA in the cytosol. fatty-acid--CoA ligase (Iso-C17:0) (EC 6.2.1.3), no gene assigned.
- H2O + Fructoselysine 6-phosphate <-> L-Lysine + D-glucose-6-phosphate in the cytosol. rxn11511 (EC 3.5.-.-), no gene assigned.
- S-Adenosyl-L-methionine + tRNA uridine -> S-Adenosyl-homocysteine + H+ + tRNA containing thymine in the cytosol. S-Adenosyl-L-methionine:tRNA (uracil-5-)-methyltransferase (EC 2.1.1.35), no gene assigned.
- S-Adenosyl-L-methionine + tRNA guanine -> S-Adenosyl-homocysteine + H+ + tRNA containing N1-methylguanine in the cytosol. S-Adenosyl-L-methionine:tRNA (guanine-N1-)-methyltransferase (EC 2.1.1.31), no gene assigned.
- S-Adenosyl-L-methionine + tRNA guanine -> S-Adenosyl-homocysteine + tRNA containing N7-methylguanine in the cytosol. S-Adenosyl-L-methionine:tRNA (guanine-N7-)-methyltransferase (EC 2.1.1.33), no gene assigned.
- S-Adenosyl-L-methionine + tRNA UpsiC -> S-Adenosyl-homocysteine + H+ + tRNA TpsiC in the cytosol. S-Adenosyl-L-methionine:tRNA (uracil-5-)-methyltransferase (EC 2.1.1.35), no gene assigned.
- Fe2+ + Protoporphyrin <-> Heme + 2 H+ in the cytosol. ferrochelatase, no gene assigned.
- PPi + AICAR <-> PRPP + C04051 in the cytosol. adenine phosphoribosyltransferase (EC 2.4.2.7), no gene assigned.
- H2O + Crotonyl-CoA <-> 3-Hydroxybutyryl-CoA in the cytosol. 3-Hydroxybutyryl-CoA-hydratase, no gene assigned.
- NAD + 3-Hydroxybutyryl-CoA <-> NADH + H+ + Acetoacetyl-CoA in the cytosol. 3-Hydroxybutyryl-CoA-reductase, no gene assigned.
- NADP + H+ + ferrodoxin (reduced form 4:2) <-> NADPH + ferrodoxin (oxidized form 4:2) in the cytosol. ferredoxin-NADP reductase (EC 1.18.1.2), no gene assigned.
- NADH + H+ + methylmenaquinone 7 -> NAD + methymenaquinol 7 in the cytosol. NADH dehydrogenase (methylmenaquinone7 & no proton) (EC 1.6.99.3), no gene assigned.
- L-Proline + Ubiquinone-8 -> H+ + 1-Pyrroline-5-carboxylate + Ubiquinol-8 in the cytosol. proline oxidase (EC 1.5.1.2), no gene assigned.
- 2 Undecaprenyl-diphospho-N-acetylmuramoyl--N-acetylglucosamine-L-ala-D-glu-meso-2-6-diaminopimeloyl-D-ala-D-ala -> 2 H+ + 2 Bactoprenyl diphosphate + two linked disacharide pentapeptide murein units (uncrosslinked, middle of chain) in the cytosol. Peptidoglycan subunit synthesis, no gene assigned.
- ATP + tRNA uridine + C15812 <-> PPi + AMP + C15811 + tRNA containing s2U in the cytosol. [enzyme]-S-sulfanylcysteine:tRNA-uridine sulfurtransferase(ATP-hydrolysing) (EC 2.8.1.4), no gene assigned.
- GDP + Mannosylfructose 6-phosphate -> D-fructose-6-phosphate + GDP-mannose in the cytosol. GDP-mannose: D-fructose-6-phosphate 2-alpha-D-mannosyltransferase (EC 2.4.1.246), no gene assigned.
- AMP + Cytochrome c3+ + Selenite -> 2 H+ + Cytochrome c2+ + Adenylylselenate in the cytosol. AMP,sulfite:(acceptor) oxidoreductase (EC 1.8.99.2), no gene assigned.
- 2 Cytochrome c2+ + Adenylylselenate -> AMP + 2 Cytochrome c3+ + Selenite in the cytosol. AMP,sulfite:(acceptor) oxidoreductase (EC 1.8.99.2), no gene assigned.
- ATP + Protein tyrosine -> ADP + Protein tyrosine phosphate in the cytosol. ATP:[protein]-L-tyrosine O-phosphotransferase (receptor-type) (EC 2.7.10.1, 2.7.10.2, 2.7.12.1, 2.7.12.2), no gene assigned.
- H2O + Protein tyrosine phosphate -> Phosphate + H+ + Protein tyrosine in the cytosol. Protein-tyrosine-phosphate phosphohydrolase (EC 3.1.3.48), no gene assigned.
- Dolichyl phosphate + O-D-Mannosylprotein -> H+ + Protein + Dolichyl phosphate D-mannose in the cytosol. Dolichyl-phosphate-D-mannose:protein O-D-mannosyltransferase (EC 2.4.1.109), no gene assigned.
- Protein serine + Dolichyl phosphate D-mannose <-> Dolichyl phosphate + O-D-Mannosylprotein in the cytosol. Dolichyl-phosphate-D-mannose:protein O-D-mannosyltransferase (EC 2.4.1.109), no gene assigned.
- NADPH + H+ + flavodoxin (oxidized) <-> NADP + flavodoxin (reduced) in the cytosol. flavodoxin reductase (NADPH) (EC 1.18.1.2), no gene assigned.
- ATP + flavodoxin (reduced) <-> H2O + dATP + flavodoxin (oxidized) in the cytosol. ribonucleoside-triphosphate reductase (ATP) (flavodoxin), no gene assigned.
- CTP + flavodoxin (reduced) <-> H2O + dCTP + flavodoxin (oxidized) in the cytosol. ribonucleoside-triphosphate reductase (CTP) (flavodoxin), no gene assigned.